Organism: Roseivivax jejudonensis. Proteins placed by automatic annotation (unreviewed entries).

Sub-pathway: L-tryptophan from chorismate
Step 2 of 5: anthranilate phosphoribosyltransferase (EC 2.4.2.18). Genes: trpD (ROJ8625_01122, A0A1X6YPD0)
  N-(5-phospho-beta-D-ribosyl)anthranilate + diphosphate = 5-phospho-alpha-D-ribose 1-diphosphate + anthranilate [RHEA:11768]
Step 3 of 5: phosphoribosylanthranilate isomerase (EC 5.3.1.24). Genes: trpF (ROJ8625_02637, A0A1X6ZJ53)
  N-(5-phospho-beta-D-ribosyl)anthranilate = 1-(2-carboxyphenylamino)-1-deoxy-D-ribulose 5-phosphate [RHEA:21540]
Step 4 of 5: indole-3-glycerol-phosphate synthase (EC 4.1.1.48). Genes: trpC (ROJ8625_01124, A0A1X6YQB6)
  1-(2-carboxyphenylamino)-1-deoxy-D-ribulose 5-phosphate + H(+) = (1S,2R)-1-C-(indol-3-yl)glycerol 3-phosphate + CO2 + H2O [RHEA:23476]
Step 5 of 5: tryptophan synthase (EC 4.2.1.20). Genes: trpB (ROJ8625_02480, A0A1X6ZFI9), trpA (ROJ8625_03850, A0A1X7A848)
  (1S,2R)-1-C-(indol-3-yl)glycerol 3-phosphate + L-serine = D-glyceraldehyde 3-phosphate + L-tryptophan + H2O [RHEA:10532]

Pathway: L-tryptophan biosynthesis (amino-acid biosynthesis) in Roseivivax jejudonensis.
